Glycine biosynthesis in Salicibibacter cibarius

Class: Amino-acid biosynthesis. Proteins placed by automatic annotation (unreviewed entries).

Sub-pathway: glycine from L-serine
Step 1 of 1: glycine hydroxymethyltransferase (EC 2.1.2.1). Genes: glyA (HUG15_17490, A0A7T7CCR1), glyA (HUG15_22000, A0A7T7CDG2)
  (6R)-5,10-methylene-5,6,7,8-tetrahydrofolate + glycine + H2O = (6S)-5,6,7,8-tetrahydrofolate + L-serine [RHEA:15481]
